Organism: archaeon bin779, genome GCA_020355185.1 (Other_Archaea); 1 of 16 orthologous groups of one pathway present.

- Nop10, rRNA maturation protein Nop10 (COG2260): JSV92_01455 (UCG95699.1, 63 aa)
Not found in this genome: RsmA (COG0030), RsmB (COG0144), RsmC (COG2813), RsmD (COG0742), RsmE (COG1385), RsmG (COG0357), RmsH (COG0275), RsmI (COG0313), RimM (COG0806), RsuA (COG1187), IMP4 (COG2136), YbeY (COG0319), Tsr3 (COG2042), GAR1 (COG3277), RlmE (COG0293)

Pathway or system: 16S rRNA modification.
